Organism: Torulaspora globosa. Proteins placed by automatic annotation (unreviewed entries).

Sub-pathway: (4-hydroxyphenyl)pyruvate from prephenate (NADP(+) route)
Step 1 of 1: prephenate dehydrogenase (NADP(+)) (EC 1.3.1.13). Genes: HG536_0A06950 (A0A7G3ZBJ4), HG537_0F02760 (A0A7H9HY82)
  prephenate + NADP(+) = 3-(4-hydroxyphenyl)pyruvate + CO2 + NADPH [RHEA:21640]

Pathway: L-tyrosine biosynthesis (amino-acid biosynthesis) in Torulaspora globosa.
